UDP-N-acetyl-alpha-D-glucosamine biosynthesis in Rhizophagus clarus

Class: Nucleotide-sugar biosynthesis. Proteins placed by automatic annotation (unreviewed entries).

Sub-pathway: N-acetyl-alpha-D-glucosamine 1-phosphate from alpha-D-glucosamine 6-phosphate (route I)
Step 1 of 2: glucosamine-phosphate N-acetyltransferase (EC 2.3.1.4). Genes: RclHR1_01420028 (A0A2Z6QDT5), RclHR1_14620009 (A0A2Z6QQJ7), RclHR1_05770012 (A0A2Z6RPU5), RclHR1_00570008 (A0A2Z6S6X0)
  D-glucosamine 6-phosphate + acetyl-CoA = N-acetyl-D-glucosamine 6-phosphate + CoA + H(+) [RHEA:10292]
Step 2 of 2: phosphoacetylglucosamine mutase (EC 5.4.2.3). Genes: RclHR1_07070005 (A0A2Z6S1B2)
  N-acetyl-alpha-D-glucosamine 1-phosphate = N-acetyl-D-glucosamine 6-phosphate [RHEA:23804]

Sub-pathway: alpha-D-glucosamine 6-phosphate from D-fructose 6-phosphate
Step 1 of 1: glutamine--fructose-6-phosphate transaminase (isomerizing) (EC 2.6.1.16). Genes: RclHR1_13420001 (A0A2Z6QEG0)
  D-fructose 6-phosphate + L-glutamine = D-glucosamine 6-phosphate + L-glutamate [RHEA:13237]
